AGORA2 Enterococcus faecalis ERR2230123: Starch and sucrose metabolism
Organism: Enterococcus faecalis ERR2230123
10 reactions and 10 genes.

1. 1,4-beta-D-Glucan glucohydrolase, EC 3.2.1.21
   cellobiose + H2O => 2 D-glucose  (cytosol)
   Genes: ERR2230123.contigs.RAST.CDS.2425 or ERR2230123.contigs.RAST.CDS.1989 or ERR2230123.contigs.RAST.CDS.1994 or ERR2230123.contigs.RAST.CDS.2191

2. beta-glucosidase (methyl-alpha-D-glucoside), EC 3.2.1.21
   H2O + alpha-Methyl-D-glucoside <=> D-glucose + methanol  (cytosol)
   Genes: ERR2230123.contigs.RAST.CDS.2191 or ERR2230123.contigs.RAST.CDS.1994 or ERR2230123.contigs.RAST.CDS.1989 or ERR2230123.contigs.RAST.CDS.2425

3. beta-glucosidase, EC 3.2.1.21
   H2O + beta-Methylglucoside <=> D-glucose + methanol  (cytosol)
   Genes: ERR2230123.contigs.RAST.CDS.2425 or ERR2230123.contigs.RAST.CDS.1989 or ERR2230123.contigs.RAST.CDS.1994 or ERR2230123.contigs.RAST.CDS.2191

4. Maltose phosphorylase, EC 2.4.1.8
   Maltose + phosphate <=> beta D-Glucose 1-phosphate + D-glucose  (cytosol)
   Genes: ERR2230123.contigs.RAST.CDS.2359 and unknown gene

5. alpha,alpha-Trehalose:orthophosphate beta-D-glucosyltransferase, EC 2.4.1.64
   phosphate + Trehalose <=> beta D-Glucose 1-phosphate + D-glucose  (cytosol)
   Genes: unknown gene and ERR2230123.contigs.RAST.CDS.2359

6. beta-fructofuranosidase, EC 3.2.1.26
   H2O + Sucrose 6-phosphate => D-Fructose + D-Glucose 6-phosphate  (cytosol)

7. trehalose 6-phosphate:phosphate b-D-glucosyltransferase, EC 2.4.1.216
   phosphate + alpha,alpha-Trehalose 6-phosphate <=> D-Glucose 1-phosphate + D-Glucose 6-phosphate  (cytosol)
   Genes: ERR2230123.contigs.RAST.CDS.2498

8. Alpha-Glucosidase, EC 3.2.1.20
   H2O + Maltose => 2 D-glucose  (cytosol)
   Genes: ERR2230123.contigs.RAST.CDS.400

9. maltose-6-phosphate hydrolase, EC 3.2.1.122
   H2O + Maltose 6-phosphate => D-Glucose 6-phosphate + D-glucose  (cytosol)

10. maltose O-acetyltransferase, EC 2.3.1.79
   Acetyl-CoA + Maltose <=> Acetyl-maltose + CoA  (cytosol)
   Genes: ERR2230123.contigs.RAST.CDS.133 or ERR2230123.contigs.RAST.CDS.74 or ERR2230123.contigs.RAST.CDS.53